Organism: Chenopodium quinoa
Source: MapMan bin assignment (MapMan store resource 546)

Genes assigned to this bin (2):
- aur62013108-ra
- aur62010113-ra

MapMan bin: Multi-process regulation > calcium-dependent signalling > SnRK2-interacting calcium sensor activities > SCS-clade calcium sensor
Identifier: 27.8.3.1
Parent bin: Multi-process regulation > calcium-dependent signalling > SnRK2-interacting calcium sensor activities
